RNA polymerase - Candidiatus Paracoxiella cheracis
KEGG pathway cchr03020
Organism: Candidiatus Paracoxiella cheracis (Prokaryotes > Bacteria > other Gammaproteobacteria > Paracoxiella)
The steps and any description are KEGG's general ones. This genome's genes are matched to them by orthology.
Only part of this genome's gene assignments is listed here.
Class: Genetic Information Processing > Transcription

## Genes
* rpoB (ACJMKR_01245): DNA-directed RNA polymerase subunit beta [K03043; EC 2.7.7.6]
* rpoC (ACJMKR_01250): DNA-directed RNA polymerase subunit beta' [K03046; EC 2.7.7.6]
* rpoZ (ACJMKR_01670): DNA-directed RNA polymerase subunit omega [K03060; EC 2.7.7.6]
